Pyrimidine salvage in Thiocapsa bogorovii BBS

Genome GCF_021228795.1 (Gammaproteobacteria); 4 of 11 orthologous groups present.

- SsnA, Cytosine deaminase (COG0402; EC 3.5.4.1): LT988_RS04415 (WP_232409024.1, 436 aa)
  cytosine + H2O + H(+) = uracil + NH4(+)
- PyrR, Uracil phosphoribosyltransferase (COG2065; EC 2.4.2.9): LT988_RS11010 (WP_232410175.1, 199 aa)
  UMP + diphosphate = 5-phospho-alpha-D-ribose 1-diphosphate + uracil
- NrdB, Ribonucleotide reductase beta subunit (COG0208; EC 1.17.4.1): LT988_RS02970 (WP_232408767.1, 467 aa)
  a 2'-deoxyribonucleoside 5'-diphosphate + [thioredoxin]-disulfide + H2O = a ribonucleoside 5'-diphosphate + [thioredoxin]-dithiol
- NrdA, Ribonucleotide reductase alpha subunit (COG0209; EC 1.17.4.1): LT988_RS04745 (WP_232409081.1, 607 aa), LT988_RS19930 (WP_232407249.1, 1371 aa)
  a 2'-deoxyribonucleoside 5'-diphosphate + [thioredoxin]-disulfide + H2O = a ribonucleoside 5'-diphosphate + [thioredoxin]-dithiol
Not found in this genome: Cdd (COG0295), Upp (COG0035), Udk (COG0572), DeoA (COG0213), Tdk (COG1435), Udp (COG2820), URH1 (COG1957)
